# Solitalea lacus S2-8

Carbohydrate-active enzymes of this genome, by CAZy family (locus or protein name [GenBank protein]).
Taxonomy ID: 2911172
Lineage: cellular organisms; Bacteria; Pseudomonadati; FCB group; Bacteroidota/Chlorobiota group; Bacteroidota; Sphingobacteriia; Sphingobacteriales; Sphingobacteriaceae; Solitalea
Glycoside Hydrolases (GH) in 73 proteins; GlycosylTransferases (GT) in 53 proteins; Polysaccharide Lyases (PL) in 1 proteins; Carbohydrate Esterases (CE) in 5 proteins; Carbohydrate-Binding Modules (CBM) in 14 proteins

GH2
  L2B55_06580 [UKJ08828.1]
  L2B55_03970 [UKJ08332.1]
  L2B55_02515 [UKJ08051.1]
  L2B55_14850 [UKJ06803.1]
  L2B55_14840 [UKJ06801.1]
  L2B55_18480 [UKJ07492.1]
GH3
  L2B55_03810 [UKJ08303.1]
  L2B55_06585 [UKJ08829.1]
  L2B55_09020 [UKJ09284.1]
  L2B55_09995 [UKJ05879.1]
  L2B55_17185 [UKJ07248.1]
  L2B55_18300 [UKJ07459.1]
  L2B55_14505 [UKJ06736.1]
GH9
  L2B55_17195 [UKJ07250.1]
GH13
  L2B55_15375 (fragment) [UKJ06900.1]
  L2B55_01090 [UKJ07775.1]
GH15
  L2B55_09750 [UKJ05831.1]
GH18
  L2B55_06860 [UKJ08884.1]
GH18+CE4+GT2
  L2B55_15965 [UKJ07011.1]
GH20
  L2B55_08815 [UKJ09243.1]
  L2B55_07775 [UKJ09054.1]
  L2B55_05675 [UKJ08656.1]
  L2B55_17200 [UKJ07251.1]
  L2B55_09955 [UKJ05871.1]
  L2B55_01670 [UKJ07887.1]
GH23
  L2B55_03825 [UKJ08306.1]
  L2B55_03830 [UKJ08307.1]
GH23+CBM50+CBM50
  L2B55_03730 [UKJ08287.1]
GH25
  L2B55_07990 [UKJ09095.1]
  L2B55_08005 [UKJ09098.1]
GH27
  L2B55_03680 [UKJ08277.1]
  L2B55_06965 [UKJ08900.1]
  L2B55_05330 [UKJ08587.1]
GH29
  L2B55_09165 [UKJ09313.1]
  L2B55_09190 [UKJ09318.1]
  L2B55_09975 [UKJ05875.1]
  L2B55_15180 [UKJ06862.1]
  L2B55_09705 [UKJ05822.1]
  L2B55_10000 [UKJ05880.1]
GH31
  L2B55_06200 [UKJ09349.1]
GH31+CBM32
  L2B55_04865 [UKJ08496.1]
GH35
  L2B55_13230 [UKJ06493.1]
GH35+CBM32
  L2B55_14845 [UKJ06802.1]
GH36
  L2B55_09085 [UKJ09297.1]
GH37
  L2B55_14965 (TreF) [UKJ06826.1]
GH43+CBM91+GH35
  L2B55_18585 [UKJ07512.1]
GH65
  L2B55_01085 [UKJ07774.1]
GH73+CBM50
  L2B55_18170 [UKJ07433.1]
GH88
  L2B55_18235 [UKJ07446.1]
GH89
  L2B55_07050 [UKJ08915.1]
GH92
  L2B55_16105 [UKJ07039.1]
  L2B55_02015 [UKJ07953.1]
  L2B55_15370 [UKJ06899.1]
  L2B55_14795 [UKJ06792.1]
  L2B55_02505 [UKJ08049.1]
GH95
  L2B55_09035 [UKJ09287.1]
  L2B55_01970 [UKJ07944.1]
GH97
  L2B55_16905 (fragment) [UKJ09383.1]
GH105
  L2B55_14530 [UKJ06741.1]
GH109
  L2B55_14985 [UKJ06830.1]
GH110
  L2B55_14790 [UKJ06791.1]
GH117
  L2B55_09155 [UKJ09311.1]
GH120
  L2B55_02050 [UKJ07960.1]
  L2B55_02070 [UKJ07964.1]
  L2B55_02055 [UKJ07961.1]
GH125
  L2B55_15360 [UKJ06897.1]
GH141
  L2B55_02000 [UKJ07950.1]
GH154
  L2B55_14525 [UKJ06740.1]
GH171
  L2B55_13325 [UKJ06510.1]
  L2B55_17220 [UKJ07255.1]
GH176
  L2B55_05060 [UKJ08533.1]
GT1
  L2B55_03340 [UKJ08210.1]
  L2B55_16250 (fragment) [UKJ07068.1]
  L2B55_16245 (fragment) [UKJ07067.1]
GT2
  L2B55_03585 [UKJ08258.1]
  L2B55_04715 [UKJ08472.1]
  L2B55_04385 [UKJ08414.1]
  L2B55_05580 [UKJ08637.1]
  L2B55_03510 [UKJ08244.1]
  L2B55_03545 [UKJ08250.1]
  L2B55_18730 [UKJ07539.1]
  L2B55_09425 [UKJ05769.1]
  L2B55_16280 [UKJ07074.1]
  L2B55_00365 [UKJ07633.1]
  L2B55_02520 [UKJ08052.1]
  L2B55_12410 (fragment) [UKJ06339.1]
  L2B55_17320 [UKJ07271.1]
  L2B55_16285 [UKJ07075.1]
  L2B55_12335 [UKJ06324.1]
  L2B55_18740 [UKJ07541.1]
GT3
  L2B55_07920 [UKJ09082.1]
GT4
  L2B55_03815 (BshA) [UKJ08304.1]
  L2B55_03555 [UKJ08252.1]
  L2B55_03575 [UKJ08256.1]
  L2B55_05065 [UKJ08534.1]
  L2B55_03560 [UKJ08253.1]
  L2B55_03565 [UKJ08254.1]
  L2B55_17080 [UKJ07227.1]
  L2B55_17070 [UKJ07225.1]
  L2B55_09430 [UKJ05770.1]
  L2B55_02525 [UKJ08053.1]
  L2B55_16275 [UKJ07073.1]
  L2B55_16260 [UKJ07070.1]
GT5
  L2B55_00030 (fragment) [UKJ07566.1]
GT9
  L2B55_12660 [UKJ06385.1]
GT14
  L2B55_18485 (fragment) [UKJ07493.1]
GT19
  L2B55_15745 (LpxB) [UKJ06969.1]
GT20
  L2B55_09755 [UKJ05832.1]
GT25
  L2B55_18550 [UKJ07505.1]
GT28
  L2B55_15080 (MurG) [UKJ06848.1]
GT30
  L2B55_04410 [UKJ08418.1]
GT51
  L2B55_05745 (MtgA) [UKJ08670.1]
  L2B55_08175 (PbpC) [UKJ09129.1]
  L2B55_02640 [UKJ08073.1]
  L2B55_17675 [UKJ07340.1]
  L2B55_10260 [UKJ05929.1]
GT111
  L2B55_18750 [UKJ07543.1]
GT119
  L2B55_05795 (RodA) [UKJ08678.1]
  L2B55_15085 [UKJ06849.1]
GT121
  L2B55_17085 [UKJ07228.1]
GTnc
  L2B55_03535 [UKJ08249.1]
  L2B55_16265 [UKJ07071.1]
  L2B55_12685 [UKJ06390.1]
PL33
  L2B55_18230 [UKJ07445.1]
CE9
  L2B55_12090 (NagA) [UKJ06276.1]
CE11
  L2B55_02435 [UKJ08035.1]
CE14
  L2B55_13380 (Bshb1) [UKJ06521.1]
CE20
  L2B55_02025 [UKJ07955.1]
CBM32
  L2B55_04785 [UKJ08485.1]
  L2B55_18450 [UKJ07486.1]
CBM48+GH13
  L2B55_06240 (GlgB) [UKJ08760.1]
CBM50
  L2B55_16615 [UKJ07139.1]
CBM50+CBM50
  L2B55_10560 [UKJ05987.1]
CBM62+CBM62
  L2B55_18430 (fragment) [UKJ07482.1]
CBM96+CBM96+CBM32
  L2B55_14510 (fragment) [UKJ06737.1]
CBMnc
  L2B55_01685 [UKJ07890.1]